Reactions with no subsystem in Paenibacillus swuensis DY6
Subsystem of EMBL GEMs Paenibacillus swuensis DY6, a genome-scale metabolic model of Paenibacillus swuensis DY6. It holds 20 reactions and 16 genes.

1. Alcohol dehydrogenase (propanol) (ALCD3), EC 1.1.1.202
   Nicotinamide adenine dinucleotide + 1-Propanol <=> H+ + Nicotinamide adenine dinucleotide - reduced + Propanal  (cytosol)
   Genes: WP_068604963.1

2. Cysteine transaminase irreversible (CYSTAi), EC 2.6.1.3
   L-Glutamate + Mercaptopyruvate => 2-Oxoglutarate + L-Cysteine  (cytosol)
   Genes: WP_068610541.1

3. Cysteine lyase (nadph) (CYSLY3)
   L-Cysteine + H+ + Nicotinamide adenine dinucleotide phosphate - reduced => L-Alanine + Hydrogen sulfide + Nicotinamide adenine dinucleotide phosphate  (cytosol)
   Genes: WP_068605417.1

4. Biomass reaction (Growth)
   0.000215957 10-Formyltetrahydrofolate + 0.497466 L-Alanine + 0.000215957 S-Adenosyl-L-methionine + 0.286451 L-Arginine + 0.233442 L-Asparagine + 0.233442 L-Aspartate + 52.4155 ATP + 0.00504062 Calcium + 0.00504062 Chloride + 0.000557809 Coenzyme A + 9.68419e-05 Co2+ + 0.129292 CTP + 0.000686609 Cu2+ + 0.0886878 L-Cysteine + 0.0253397 DATP + 0.0261638 DCTP + 0.0261638 DGTP + 0.0253397 DTTP + 0.000215957 Flavin adenine dinucleotide oxidized + 0.00650293 Fe2+ + 0.00756142 Fe3+ + 0.254849 L-Glutamine + 0.254849 L-Glutamate + 0.59329 Glycine + 0.208303 GTP + 47.0666 H2O + 0.0917461 L-Histidine + 0.281354 L-Isoleucine + 0.189029 Potassium + 0.436303 L-Leucine + 0.332324 L-Lysine + 0.148832 L-Methionine + 0.00840103 Magnesium + 0.000215957 5,10-Methylenetetrahydrofolate + 0.000669178 Mn2+ + 9.68419e-05 Menaquinol 8 + 0.00177318 Nicotinamide adenine dinucleotide + 0.000432883 Nicotinamide adenine dinucleotide phosphate + 0.179414 L-Phenylalanine + 0.214074 L-Proline + 0.000215957 Pyridoxal 5'-phosphate + 0.000215957 Riboflavin + 0.208977 L-Serine + 0.004201 Sulfate + 0.000215957 5,6,7,8-Tetrahydrofolate + 0.000215957 Thiamine diphosphate + 0.245675 L-Threonine + 0.0550478 L-Tryptophan + 0.133541 L-Tyrosine + 0.0968419 Undecaprenyl-diphospho-N-acetylmuramoyl-(N-acetylglucosamine)-L-ala-D-glu-meso-2,6-diaminopimeloyl-D-ala-D-ala + 0.139553 UTP + 0.409798 L-Valine + 0.000330231 Zinc => 52.2462 ADP + 52.2462 H+ + 52.242 Phosphate + 0.749462 Diphosphate  (cytosol)

5. SCYSSL (SCYSSL_1)
   2 Reduced glutathione + S-Sulfo-L-cysteine <=> L-Cysteine + Oxidized glutathione + H+ + Sulfite  (cytosol)

6. O succinylhomoserine lyase  L cysteine (SHSL1_1)
   L-Cysteine + O-Succinyl-L-homoserine => H+ + Succinate + L Cystathionine  (cytosol)
   Genes: WP_068610616.1

7. Cystathionine g lyase (CYSTGL_1)
   H2O + L Cystathionine => 2-Oxobutanoate + L-Cysteine + Ammonium  (cytosol)
   Genes: WP_068610616.1

8. Cystathionine b lyase (CYSTL_1)
   H2O + L Cystathionine => L-Homocysteine + Ammonium + Pyruvate  (cytosol)
   Genes: WP_068610613.1

9. 3 hydroxyacyl CoA dehydratase  3 hydroxydodecanoyl CoA (ECOAH5_2)
   (S)-3-Hydroxydodecanoyl-CoA <=> H2O + Trans Dodec 2 enoyl CoA  (cytosol)

10. NAD(P)H-flavin oxidoreductase (FLDO), EC 1.5.1.39
   Reduced FMN + Nicotinamide adenine dinucleotide phosphate => FMN + H+ + Nicotinamide adenine dinucleotide phosphate - reduced  (cytosol)
   Genes: WP_068609975.1

11. Glutathione peroxidase (GTHPe_1)
   Oxidized glutathione + 2 H2O <=> 2 Reduced glutathione + Hydrogen peroxide  (extracellular space)
   Genes: WP_068606158.1

12. 3 hydroxyacyl CoA dehydrogenase  acetoacetyl CoA (HACD1_2)
   Acetoacetyl-CoA + H+ + Nicotinamide adenine dinucleotide - reduced <=> Nicotinamide adenine dinucleotide + S 3 Hydroxybutyryl CoA  (cytosol)
   Genes: WP_068608796.1 or WP_068609157.1

13. 3 hydroxyacyl CoA dehydratase  3 hydroxybutanoyl CoA (ECOAH1_2)
   S 3 Hydroxybutyryl CoA <=> Crotonoyl-CoA + H2O  (cytosol)

14. 2-hydroxyhepta-2,4-diene-1,7-dioate isomerase (HHDDI_1)
   2-Hydroxyhepta-2-4-dienedioate <=> 2-Oxohept-3-ene-1,7-dioate  (cytosol)

15. IMP cyclohydrolase (ICH), EC 3.5.4.10
   5-Formamido-1-(5-phospho-D-ribosyl)imidazole-4-carboxamide => H2O + IMP  (cytosol)
   Genes: WP_068603950.1

16. Acetohydroxy acid isomeroreductase (KARA1i), EC 1.1.1.86
   (S)-2-Acetolactate + H+ + Nicotinamide adenine dinucleotide phosphate - reduced => (R)-2,3-Dihydroxy-3-methylbutanoate + Nicotinamide adenine dinucleotide phosphate  (cytosol)
   Genes: WP_068605832.1

17. Methylmalonate semialdehyde dehydrogenase (MMSAD1_1)
   Coenzyme A + Nicotinamide adenine dinucleotide + 2R 2 Methyl 3 oxopropanoate => CO2 + Nicotinamide adenine dinucleotide - reduced + Propanoyl-CoA  (cytosol)
   Genes: WP_068610395.1

18. Nicotinate phosphoribosyltransferase (NCTPPRT)
   Nicotinate D-ribonucleotide + Diphosphate <=> H+ + Nicotinate + 5-Phospho-alpha-D-ribose 1-diphosphate  (cytosol)
   Genes: WP_068608515.1

19. Phosphoglycerate kinase (PGK_1)
   3-Phospho-D-glyceroyl phosphate + ADP <=> 3-Phospho-D-glycerate + ATP  (cytosol)
   Genes: WP_068606729.1

20. Phosphoglycerate mutase (PGM_1), EC 5.4.2.12
   3-Phospho-D-glycerate <=> D-Glycerate 2-phosphate  (cytosol)
   Genes: WP_068606733.1 or WP_068609207.1

Genes: WP_068604963.1, WP_068605417.1, WP_068610541.1, WP_068610616.1, WP_068610613.1, WP_068609975.1, WP_068606158.1, WP_068608796.1, WP_068609157.1, WP_068603950.1, WP_068605832.1, WP_068610395.1, WP_068608515.1, WP_068606729.1, WP_068606733.1, WP_068609207.1